Methylglyoxal degradation in Glaesserella australis

Class: Secondary metabolite metabolism. Proteins placed by automatic annotation (unreviewed entries).

Sub-pathway: (R)-lactate from methylglyoxal
Step 1 of 2: lactoylglutathione lyase (EC 4.4.1.5). Genes: gloA (C5N92_07710, A0A328BW85)
  (R)-S-lactoylglutathione = methylglyoxal + glutathione [RHEA:19069]
Step 2 of 2: hydroxyacylglutathione hydrolase (EC 3.1.2.6). Genes: gloB (C5N92_07940, A0A328C294)
  an S-(2-hydroxyacyl)glutathione + H2O = a 2-hydroxy carboxylate + glutathione + H(+) [RHEA:21864]
